# Lysine biosynthesis - Oceanicoccus sagamiensis
KEGG pathway osg00300
Organism: Oceanicoccus sagamiensis (Prokaryotes > Bacteria > other Gammaproteobacteria > Oceanicoccus)
Projected from a reference pathway through KEGG orthologs, so not all of it need apply to this organism.
Class: Metabolism > Amino acid metabolism

Lysine biosynthesis, succinyl-DAP pathway, aspartate => lysine (module M00016, partly present):
1) L-Aspartate => 4-Phospho-L-aspartate. ATP + L-Aspartate <=> ADP + 4-Phospho-L-aspartate (R00480, EC 2.7.2.4). Catalysed by aspartate kinase: BST96_12165.
2) 4-Phospho-L-aspartate => L-Aspartate 4-semialdehyde. L-Aspartate 4-semialdehyde + Orthophosphate + NADP+ <=> 4-Phospho-L-aspartate + NADPH + H+ (R02291, EC 1.2.1.11). Catalysed by aspartate-semialdehyde dehydrogenase: BST96_18620.
3) L-Aspartate 4-semialdehyde => (2S,4S)-4-Hydroxy-2,3,4,5-tetrahydrodipicolinate. L-Aspartate 4-semialdehyde + Pyruvate <=> (2S,4S)-4-Hydroxy-2,3,4,5-tetrahydrodipicolinate + H2O (R10147, EC 4.3.3.7). Catalysed by 4-hydroxy-tetrahydrodipicolinate synthase: BST96_11735.
4) (2S,4S)-4-Hydroxy-2,3,4,5-tetrahydrodipicolinate => 2,3,4,5-Tetrahydrodipicolinate. 2,3,4,5-Tetrahydrodipicolinate + NAD+ + H2O <=> (2S,4S)-4-Hydroxy-2,3,4,5-tetrahydrodipicolinate + NADH + H+ (R04198, EC 1.17.1.8). Catalysed by 4-hydroxy-tetrahydrodipicolinate reductase: BST96_03680. Alternatively: 2,3,4,5-Tetrahydrodipicolinate + NADP+ + H2O <=> (2S,4S)-4-Hydroxy-2,3,4,5-tetrahydrodipicolinate + NADPH + H+ (R04199, EC 1.17.1.8). Catalysed by 4-hydroxy-tetrahydrodipicolinate reductase: BST96_03680.
5) 2,3,4,5-Tetrahydrodipicolinate => N-Succinyl-2-L-amino-6-oxoheptanedioate. Succinyl-CoA + 2,3,4,5-Tetrahydrodipicolinate + H2O <=> CoA + N-Succinyl-2-L-amino-6-oxoheptanedioate (R04365, EC 2.3.1.117). Catalysed by 2,3,4,5-tetrahydropyridine-2,6-dicarboxylate N-succinyltransferase: BST96_13120.
6) N-Succinyl-2-L-amino-6-oxoheptanedioate <=> N-Succinyl-LL-2,6-diaminoheptanedioate. N-Succinyl-LL-2,6-diaminoheptanedioate + 2-Oxoglutarate <=> N-Succinyl-2-L-amino-6-oxoheptanedioate + L-Glutamate (R04475, EC 2.6.1.17). Catalysed by acetylornithine/N-succinyldiaminopimelate aminotransferase: BST96_10755; N-succinyldiaminopimelate aminotransferase: BST96_13195.
7) N-Succinyl-LL-2,6-diaminoheptanedioate => LL-2,6-Diaminoheptanedioate. Reaction R02734. No gene is listed for this step.
8) LL-2,6-Diaminoheptanedioate <=> meso-2,6-Diaminoheptanedioate (R02735, EC 5.1.1.7). Catalysed by diaminopimelate epimerase: BST96_08435.
9) meso-2,6-Diaminoheptanedioate => L-Lysine. Reaction R00451. No gene is listed for this step.

Further reactions:
* meso-2,6-Diaminoheptanedioate => UDP-N-acetylmuramoyl-L-alanyl-gamma-D-glutamyl-meso-2,6-diaminopimelate. ATP + UDP-N-acetylmuramoyl-L-alanyl-D-glutamate + meso-2,6-Diaminoheptanedioate <=> ADP + Orthophosphate + UDP-N-acetylmuramoyl-L-alanyl-gamma-D-glutamyl-meso-2,6-diaminopimelate (R02788, EC 6.3.2.13). Catalysed by UDP-N-acetylmuramoyl-L-alanyl-D-glutamate--2,6-diaminopimelate ligase: BST96_11640.
* UDP-N-acetylmuramoyl-L-alanyl-gamma-D-glutamyl-meso-2,6-diaminopimelate => UDP-N-acetylmuramoyl-L-alanyl-D-glutamyl-6-carboxy-L-lysyl-D-alanyl-D-alanine. ATP + UDP-N-acetylmuramoyl-L-alanyl-gamma-D-glutamyl-meso-2,6-diaminopimelate + D-Alanyl-D-alanine <=> ADP + Orthophosphate + UDP-N-acetylmuramoyl-L-alanyl-D-glutamyl-6-carboxy-L-lysyl-D-alanyl-D-alanine (R04617, EC 6.3.2.10). Catalysed by UDP-N-acetylmuramoyl-tripeptide--D-alanyl-D-alanine ligase: BST96_11645.
* L-Homoserine <=> L-Aspartate 4-semialdehyde. L-Homoserine + NAD+ <=> L-Aspartate 4-semialdehyde + NADH + H+ (R01773, EC 1.1.1.3). Catalysed by homoserine dehydrogenase: BST96_15520.
* L-Homoserine <=> L-Aspartate 4-semialdehyde. L-Homoserine + NADP+ <=> L-Aspartate 4-semialdehyde + NADPH + H+ (R01775, EC 1.1.1.3). Catalysed by homoserine dehydrogenase: BST96_15520.

Compounds on the reference map, across all species:
Acetyl-CoA; 2-Oxoglutarate; L-Lysine; L-Aspartate; L-Homoserine; 2-Oxoadipate; L-Aspartate 4-semialdehyde; N6-(L-1,3-Dicarboxypropyl)-L-lysine; LL-2,6-Diaminoheptanedioate; meso-2,6-Diaminoheptanedioate; L-2-Aminoadipate; (R)-2-Hydroxybutane-1,2,4-tricarboxylate; 4-Phospho-L-aspartate; L-2-Amino-6-oxoheptanedioate; 2,3,4,5-Tetrahydrodipicolinate; (Z)-But-1-ene-1,2,4-tricarboxylate; L-2-Aminoadipate 6-semialdehyde; N6-Acetyl-LL-2,6-diaminoheptanedioate; N-Succinyl-LL-2,6-diaminoheptanedioate; N-Succinyl-2-L-amino-6-oxoheptanedioate; UDP-N-acetylmuramoyl-L-alanyl-gamma-D-glutamyl-meso-2,6-diaminopimelate; UDP-N-acetylmuramoyl-L-alanyl-D-glutamyl-6-carboxy-L-lysyl-D-alanyl-D-alanine; alpha-Aminoadipoyl-S-acyl enzyme; N-Acetyl-L-2-amino-6-oxopimelate; L-2-Aminoadipate adenylate; Homoisocitrate; L-Pyrrolysine; LysW-gamma-L-alpha-aminoadipate; LysW-gamma-L-alpha-aminoadipyl 6-phosphate; LysW-gamma-L-alpha-aminoadipate 6-semialdehyde; LysW-gamma-L-lysine; (2S,4S)-4-Hydroxy-2,3,4,5-tetrahydrodipicolinate; (2R,3R)-3-Methylornithine; (2R,3R)-3-Methylornithinyl-N6-lysine; (2R,3R)-3-Methylglutamyl-5-semialdehyde-N6-lysine

Related pathways:
* Glycolysis / Gluconeogenesis; Citrate cycle (TCA cycle); Alanine, aspartate and glutamate metabolism; Glycine, serine and threonine metabolism; Lysine degradation; Peptidoglycan biosynthesis; Pyruvate metabolism
